Acetyl-CoA biosynthesis in Tolypothrix bouteillei VB521301

Class: Metabolic intermediate biosynthesis. Proteins placed by automatic annotation (unreviewed entries).

Sub-pathway: acetyl-CoA from acetate
Step 1 of 2: acetate kinase (EC 2.7.2.1). Genes: ackA (DA73_0400033030, A0A0C1QSM5)
  acetate + ATP = acetyl phosphate + ADP [RHEA:11352]
